L-valine degradation in Rhipicephalus pulchellus

Class: Amino-acid degradation. Proteins placed by automatic annotation (unreviewed entries).

Member: 3-hydroxyisobutyrate dehydrogenase (EC 1.1.1.31). Genes: L7M5T1
  3-hydroxy-2-methylpropanoate + NAD(+) = 2-methyl-3-oxopropanoate + NADH + H(+) [RHEA:17681]
Member: 3-hydroxyisobutyryl-CoA hydrolase (EC 3.1.2.4). Genes: L7MAZ4
  3-hydroxy-2-methylpropanoyl-CoA + H2O = 3-hydroxy-2-methylpropanoate + CoA + H(+) [RHEA:20888]
